UMP biosynthesis via de novo pathway in Corynebacterium tuberculostearicum

Class: Pyrimidine metabolism. Proteins placed by automatic annotation (unreviewed entries).

Sub-pathway: (S)-dihydroorotate from bicarbonate
Step 1 of 3: carbamoyl-phosphate synthase (glutamine-hydrolyzing) (EC 6.3.5.5); glutaminase (EC 3.5.1.2). Genes: carA (JDP02_05020, A0A8I1L7M8)
  hydrogencarbonate + L-glutamine + 2 ATP + H2O = carbamoyl phosphate + L-glutamate + 2 ADP + phosphate + 2 H(+) [RHEA:18633]
  L-glutamine + H2O = L-glutamate + NH4(+) [RHEA:15889]
Step 1 of 3: carbamoyl-phosphate synthase (glutamine-hydrolyzing) (EC 6.3.5.5); carbamoyl-phosphate synthase (ammonia) (EC 6.3.4.16). Genes: carB (JDP02_05015, A0A8I1LB44)
  hydrogencarbonate + L-glutamine + 2 ATP + H2O = carbamoyl phosphate + L-glutamate + 2 ADP + phosphate + 2 H(+) [RHEA:18633]
  hydrogencarbonate + NH4(+) + 2 ATP = carbamoyl phosphate + 2 ADP + phosphate + 2 H(+) [RHEA:18029]
Step 2 of 3: aspartate carbamoyltransferase (EC 2.1.3.2). Genes: pyrB (JDP02_05030, A0A8I1L8T0)
  carbamoyl phosphate + L-aspartate = N-carbamoyl-L-aspartate + phosphate + H(+) [RHEA:20013]
Step 3 of 3: dihydroorotase (EC 3.5.2.3). Genes: pyrC (JDP02_05025, A0A8I1L994)
  (S)-dihydroorotate + H2O = N-carbamoyl-L-aspartate + H(+) [RHEA:24296]

Sub-pathway: orotate from (S)-dihydroorotate (quinone route)
Step 1 of 1: dihydroorotate dehydrogenase (quinone) (EC 1.3.5.2). Genes: pyrD (JDP02_09215, A0A8I1HZF2)
  (S)-dihydroorotate + a quinone = orotate + a quinol [RHEA:30187]

Sub-pathway: UMP from orotate
Step 1 of 2: orotate phosphoribosyltransferase (EC 2.4.2.10). Genes: pyrE (JDP02_04175, A0A8I1I1I7)
  orotidine 5'-phosphate + diphosphate = orotate + 5-phospho-alpha-D-ribose 1-diphosphate [RHEA:10380]
Step 2 of 2: orotidine-5'-phosphate decarboxylase (EC 4.1.1.23). Genes: pyrF (JDP02_05010, A0A8I1HT84)
  orotidine 5'-phosphate + H(+) = UMP + CO2 [RHEA:11596]
